One subsystem of EMBL GEMs Rhodococcus aetherivorans IcdP1, a genome-scale metabolic model of Rhodococcus aetherivorans IcdP1: 4 reactions and 3 genes.
The model file names no subsystems; reactions are grouped by the subsystem or pathway that their identifiers have in BiGG, VMH, KEGG or MetaCyc, so a group may be only a fragment of its pathway.

- 2 Flavodoxin reduced + H+ + NADH + 2 NADP+ ⇌ 2 Flavodoxin semi oxidized + NAD+ + 2 NADPH in the cytosol. Flavodoxin : nadp reductase, encoded by WP_050035310.1 and WP_050035987.1.
- FADH2 + Ubiquinone → FAD + Ubiquinol in the cytosol. Succinate dehydrogenase cytochrome b, encoded by WP_006935158.1.
- H+ + NADH + 2 NADP+ + Ferredoxin (reduced form 4:2) → NAD+ + 2 NADPH + Ferredoxin (oxidized form 4:2) in the cytosol. Ferredoxin : nadp reductase, encoded by WP_050035310.1 and WP_050035987.1.
- 2 H2 + NADP+ + Ferredoxin (oxidized form 4:2) ⇌ 3 H+ + NADPH + Ferredoxin (reduced form 4:2) in the cytosol. Ferredoxin NADPH linked hydrogenase, no gene assigned.

Genes: WP_050035310.1, WP_050035987.1, WP_006935158.1

Subsystem: Energy Metabolism